Carbohydrate-active enzymes of one genome, by CAZy family (locus or protein name [GenBank protein]).
Glycoside Hydrolases (GH) in 38 proteins; GlycosylTransferases (GT) in 39 proteins; Polysaccharide Lyases (PL) in 4 proteins; Carbohydrate Esterases (CE) in 4 proteins; Carbohydrate-Binding Modules (CBM) in 6 proteins

GH3
  H045_03735 [AGE24823.1]
  H045_04325 [AGE24941.1]
  H045_05610 [AGE25196.1]
GH10
  H045_07975 [AGE25665.1]
GH13
  H045_09315 [AGE25933.1]
  H045_16010 [AGE27265.1]
  H045_07415 [AGE25553.1]
  H045_07420 [AGE25554.1]
  H045_08185 [AGE25707.1]
GH15
  H045_06045 [AGE25283.1]
GH17
  H045_05270 [AGE25128.1]
GH17+GT2
  H045_03105 [AGE24697.1]
GH19
  H045_02815 [AGE24639.1]
GH23
  H045_13905 [AGE26846.1]
  H045_15990 [AGE27261.1]
  H045_04260 [AGE24928.1]
  H045_04850 [AGE25046.1]
GH23+CBM50+CBM50
  H045_06890 [AGE25450.1]
GH25
  H045_06490 [AGE25370.1]
GH39
  H045_05995 [AGE25273.1]
GH50
  H045_03425 [AGE24761.1]
GH68
  H045_06560 [AGE25384.1]
  H045_11010 [AGE26267.1]
GH73
  H045_13185 (FlgJ) [AGE26702.1]
GH77
  H045_09310 [AGE25932.1]
GH102
  H045_18880 [AGE27838.1]
GH103
  H045_17500 [AGE27562.1]
  H045_17465 [AGE27555.1]
GH186
  H045_02915 (MdoD) [AGE24659.1]
  H045_22715 (MdoG) [AGE28601.1]
GHnc
  H045_06350 [AGE25344.1]
  H045_10850 [AGE26235.1]
  H045_14575 [AGE26980.1]
  H045_17495 [AGE27561.1]
GT2
  H045_23035 [AGE28665.1]
  H045_21745 [AGE28411.1]
  H045_01685 [AGE24413.1]
  H045_06015 [AGE25277.1]
  H045_22720 [AGE28602.1]
  H045_06615 [AGE25395.1]
  H045_08715 [AGE25813.1]
  H045_23255 [AGE28709.1]
  H045_04690 (fragment) [AGE25014.1]
GT2+GT2+GTnc
  H045_13150 [AGE26695.1]
GT4
  H045_05990 [AGE25272.1]
  H045_23250 [AGE28708.1]
  H045_16500 [AGE27363.1]
  H045_04710 [AGE25018.1]
  H045_05985 [AGE25271.1]
  H045_06000 [AGE25274.1]
  H045_23185 [AGE28695.1]
  H045_04720 (fragment) [AGE25020.1]
GT5
  H045_09300 (GlgA) [AGE25930.1]
GT9
  H045_23175 [AGE28693.1]
  H045_23180 [AGE28694.1]
GT19
  H045_03225 (LpxB) [AGE24721.1]
GT28
  H045_01465 (MurG) [AGE24369.1]
GT30
  H045_23300 [AGE28718.1]
GT35
  H045_22625 [AGE28583.1]
GT51
  H045_16685 [AGE27400.1]
  H045_19305 (MtgA) [AGE27923.1]
  H045_22910 [AGE28640.1]
  H045_23935 [AGE28845.1]
GT83
  H045_08700 (ArnT) [AGE25810.1]
  H045_10940 (ArnT) [AGE26253.1]
GT104
  H045_04965 [AGE25069.1]
GT119
  H045_01460 [AGE24368.1]
  H045_17505 [AGE27563.1]
GT121
  H045_23260 [AGE28710.1]
GTnc
  H045_04700 [AGE25016.1]
  H045_09995 [AGE26066.1]
PL1
  H045_06515 [AGE25375.1]
PL4
  H045_06510 [AGE25374.1]
PL5
  H045_01655 (AlgL) [AGE24407.1]
PL7
  H045_18810 [AGE27824.1]
CE4
  H045_12770 [AGE26619.1]
CE4+GH153
  H045_21740 (PgaB) [AGE28410.1]
CE9
  H045_15960 [AGE27255.1]
CE11
  H045_01495 (LpxC) [AGE24375.1]
CBM48+GH13
  H045_09325 [AGE25935.1]
  H045_07425 [AGE25555.1]
  H045_09305 [AGE25931.1]
CBM50
  H045_22270 [AGE28512.1]
  H045_23430 [AGE28744.1]

This is Pseudomonas poae RE*1-1-14.